# Meiosis - yeast - Heterobasidion irregulare
KEGG pathway hir04113
Organism: Heterobasidion irregulare (Eukaryotes > Fungi > Basidiomycetes > Agaricomycetes)
The steps and any description are KEGG's general ones. This genome's genes are matched to them by orthology.
Only part of this genome's gene assignments is listed here.
Class: Cellular Processes > Cell growth and death

## Interactions and regulation (reference wiring, genes placed by orthology)
* Key: -> activation, -| inhibition, => induced expression, =| repressed expression, --- binding, -+- dissociation, ..> indirect effect, -/- lost interaction, ... state change.
* D-Glucose is linked to HETIRDRAFT_332448 [GNAI]/HETIRDRAFT_377042 [GNAI]/HETIRDRAFT_385946 [GNAI] (relation type not given)
* HETIRDRAFT_332448 [GNAI]/HETIRDRAFT_377042 [GNAI]/HETIRDRAFT_385946 [GNAI] -> HETIRDRAFT_169870 [adenylate cyclase]
* HETIRDRAFT_413838 [KRAS]/HETIRDRAFT_66761 [KRAS] -> HETIRDRAFT_169870 [adenylate cyclase]
* HETIRDRAFT_122682 [HRAD1] --- HETIRDRAFT_308672 [HRAD17]
* HETIRDRAFT_320067 [RAD53] -> HETIRDRAFT_157315 [CDC5] (phosphorylation)
* HETIRDRAFT_157315 [CDC5] -| HETIRDRAFT_456882 [REC8] (phosphorylation)
* HETIRDRAFT_157315 [CDC5] -> HETIRDRAFT_381977 [CDC14] (indirect effect)
* HETIRDRAFT_381977 [CDC14] -> HETIRDRAFT_389583 [CDC28] (indirect effect)
* HETIRDRAFT_389583 [CDC28] -> HETIRDRAFT_478021 [SWI6] (phosphorylation)
* HETIRDRAFT_459328 [SWE1] -| HETIRDRAFT_389583 [CDC28] (phosphorylation)
* HETIRDRAFT_68091 [PKA] -| HETIRDRAFT_62517 [RIM15] (phosphorylation)
* HETIRDRAFT_389583 [CDC28] -> HETIRDRAFT_321333 [CDC6] (phosphorylation)
* HETIRDRAFT_321333 [CDC6] --- HETIRDRAFT_235897 [ORC1] group (HETIRDRAFT_235897 [ORC1], HETIRDRAFT_418054 [ORC2], HETIRDRAFT_446302 [ORC3], HETIRDRAFT_48547 [ORC4], HETIRDRAFT_423004 [ORC5])
* HETIRDRAFT_235897 [ORC1] group --- HETIRDRAFT_431874 [MCM5] group (HETIRDRAFT_431874 [MCM5], HETIRDRAFT_380369 [MCM7], HETIRDRAFT_156569 [MCM4], HETIRDRAFT_384857 [MCM2], HETIRDRAFT_424354 [MCM3], HETIRDRAFT_415885 [MCM6])
* HETIRDRAFT_469075 [PPP2R1]/HETIRDRAFT_439708 [PPP2C] -> HETIRDRAFT_456882 [REC8] (indirect effect)
* HETIRDRAFT_310882 [CDC45] --- HETIRDRAFT_431874 [MCM5] group
* the complex of HETIRDRAFT_48586 [CDC7] + HETIRDRAFT_476839 [DBF4] -> HETIRDRAFT_431874 [MCM5] group (phosphorylation)

## Genes
* HETIRDRAFT_169870: putative adenylyl cyclase [K01768; EC 4.6.1.1]
* HETIRDRAFT_54628: hypothetical protein [K02178; EC 2.7.11.1]
* HETIRDRAFT_431874: hypothetical protein [K02209; EC 5.6.2.3]
* HETIRDRAFT_380369: hypothetical protein [K02210; EC 5.6.2.3]
* HETIRDRAFT_156569: hypothetical protein [K02212; EC 5.6.2.3]
* HETIRDRAFT_321333: hypothetical protein [K02213]
* HETIRDRAFT_48586: hypothetical protein [K02214; EC 2.7.11.1]
* HETIRDRAFT_331300: hypothetical protein [K02216; EC 2.7.11.1]
* HETIRDRAFT_476839: hypothetical protein [K02309]
* HETIRDRAFT_384857: hypothetical protein [K02540; EC 5.6.2.3]
* HETIRDRAFT_424354: hypothetical protein [K02541; EC 5.6.2.3]
* HETIRDRAFT_415885: hypothetical protein [K02542; EC 5.6.2.3]
* HETIRDRAFT_235897: hypothetical protein [K02603]
* HETIRDRAFT_418054: hypothetical protein [K02604]
* HETIRDRAFT_446302: hypothetical protein [K02605]
* HETIRDRAFT_48547: hypothetical protein [K02606]
* HETIRDRAFT_423004: hypothetical protein [K02607]
* HETIRDRAFT_122682: hypothetical protein [K02830; EC 3.1.11.2]
* HETIRDRAFT_320067: hypothetical protein [K02831; EC 2.7.11.-]
* HETIRDRAFT_459328: hypothetical protein [K03114; EC 2.7.11.1]
* HETIRDRAFT_477611: hypothetical protein [K03363]
* HETIRDRAFT_469075: hypothetical protein [K03456]
* HETIRDRAFT_68091: camp-dependent kinase-like protein catalytic subunit [K04345; EC 2.7.11.11]
* HETIRDRAFT_439708: hypothetical protein [K04382; EC 3.1.3.16]
* HETIRDRAFT_389583: hypothetical protein [K04563; EC 2.7.11.22]
* HETIRDRAFT_332448: hypothetical protein [K04630]
* HETIRDRAFT_377042: hypothetical protein [K04630]
* HETIRDRAFT_385946: hypothetical protein [K04630]
* HETIRDRAFT_307125: hypothetical protein [K06269; EC 3.1.3.16]
* HETIRDRAFT_441426: hypothetical protein [K06269; EC 3.1.3.16]
* HETIRDRAFT_310882: hypothetical protein [K06628]
* HETIRDRAFT_381977: hypothetical protein [K06639; EC 3.1.3.16, 3.1.3.48]
* HETIRDRAFT_478021: hypothetical protein [K06648]
* HETIRDRAFT_157315: hypothetical protein [K06660; EC 2.7.11.21]
* HETIRDRAFT_308672: hypothetical protein [K06662]
* HETIRDRAFT_478607: hypothetical protein [K07203; EC 2.7.11.1]
* HETIRDRAFT_413838: hypothetical protein [K07827]
* HETIRDRAFT_66761: hypothetical protein [K07827]
* HETIRDRAFT_106809: MFS sugar transporter [K08139]
* HETIRDRAFT_35934: MFS sugar transporter [K08139]
* HETIRDRAFT_306858: hypothetical protein [K12761; EC 2.7.11.1]
* HETIRDRAFT_62517: hypothetical protein [K12767; EC 2.7.11.36]
* HETIRDRAFT_456882: hypothetical protein [K12780]
